Organism: Bos taurus
EC: 1.1.1.330; 1.1.1.62

Function:
Catalyzes the second of the four reactions of the long-chain fatty acids elongation cycle. This endoplasmic reticulum-bound enzymatic process, allows the addition of two carbons to the chain of long- and very long-chain fatty acids/VLCFAs per cycle. This enzyme has a 3-ketoacyl-CoA reductase activity, reducing 3-ketoacyl-CoA to 3-hydroxyacyl-CoA, within each cycle of fatty acid elongation. Thereby, it may participate in the production of VLCFAs of different chain lengths that are involved in multiple biological processes as precursors of membrane lipids and lipid mediators. May also catalyze the transformation of estrone (E1) into estradiol (E2) and play a role in estrogen formation.

Reactions catalysed:
Testosterone + NAD <=> Androstenedione + NADH + Hydrogen Ion

Enzyme or complex: Testosterone 17-beta-dehydrogenase 3 (Very-long-chain 3-oxoacyl-CoA reductase, HSD17B12, UniProt Q5E9H7)